Pathway: Carbon fixation in photosynthetic organisms - Siccibacter colletis
KEGG pathway scol00710
Organism: Siccibacter colletis (Prokaryotes > Bacteria > Enterobacteria > Siccibacter)
The steps and any description are KEGG's general ones. This genome's genes are matched to them by orthology.
Class: Metabolism > Energy metabolism

[CAM (Crassulacean acid metabolism), dark (module M00168, complete in this genome)]
Step 1: Phosphoenolpyruvate + CO2 => Oxaloacetate. Orthophosphate + Oxaloacetate <=> H2O + Phosphoenolpyruvate + CO2 (R00345, EC 4.1.1.31). Catalysed by phosphoenolpyruvate carboxylase: ppc (KFZ77_18185).
Step 2: Oxaloacetate => (S)-Malate. (S)-Malate + NAD+ <=> Oxaloacetate + NADH + H+ (R00342, EC 1.1.1.37). Catalysed by malate dehydrogenase: mdh (KFZ77_02100).

[Reductive pentose phosphate cycle (Calvin cycle) (module M00165, partly present)]
Step 1: CO2 + D-Ribulose 1,5-bisphosphate => 3-Phospho-D-glycerate. Reaction R00024. No gene is listed for this step.
Step 2: 3-Phospho-D-glycerate => 3-Phospho-D-glyceroyl phosphate. ATP + 3-Phospho-D-glycerate <=> ADP + 3-Phospho-D-glyceroyl phosphate (R01512, EC 2.7.2.3). Catalysed by phosphoglycerate kinase: pgk (KFZ77_16240).
Step 3: 3-Phospho-D-glyceroyl phosphate => D-Glyceraldehyde 3-phosphate. D-Glyceraldehyde 3-phosphate + Orthophosphate + NAD+ <=> 3-Phospho-D-glyceroyl phosphate + NADH + H+ (R01061, EC 1.2.1.12). Catalysed by glyceraldehyde 3-phosphate dehydrogenase (phosphorylating): gapA (KFZ77_07765).
Step 4: D-Glyceraldehyde 3-phosphate <=> Glycerone phosphate (R01015, EC 5.3.1.1). Catalysed by triosephosphate isomerase (TIM): tpiA (KFZ77_18290).
Step 5: D-Glyceraldehyde 3-phosphate + Glycerone phosphate => D-Fructose 1,6-bisphosphate. D-Fructose 1,6-bisphosphate <=> Glycerone phosphate + D-Glyceraldehyde 3-phosphate (R01068, EC 4.1.2.13). Catalysed by fructose-bisphosphate aldolase, class II: fbaA (KFZ77_16235); fructose-bisphosphate aldolase, class I: fbaB (KFZ77_12955).
Step 6: D-Fructose 1,6-bisphosphate => D-Fructose 6-phosphate. D-Fructose 1,6-bisphosphate + H2O <=> D-Fructose 6-phosphate + Orthophosphate (R00762, EC 3.1.3.11). Catalysed by fructose-1,6-bisphosphatase II: glpX (KFZ77_18270); fructose-1,6-bisphosphatase I: fbp (KFZ77_17045).
Step 7: D-Fructose 6-phosphate + D-Glyceraldehyde 3-phosphate <=> D-Erythrose 4-phosphate + D-Xylulose 5-phosphate (R01067, EC 2.2.1.1). Catalysed by transketolase: tkt (KFZ77_14075), tkt (KFZ77_16250).
Step 8: D-Erythrose 4-phosphate + Glycerone phosphate => Sedoheptulose 1,7-bisphosphate. Sedoheptulose 1,7-bisphosphate <=> Glycerone phosphate + D-Erythrose 4-phosphate (R01829, EC 4.1.2.13). Catalysed by fructose-bisphosphate aldolase, class II: fbaA; fructose-bisphosphate aldolase, class I: fbaB.
Step 9: From the product of step 7: D-Erythrose 4-phosphate + D-Fructose 6-phosphate => Sedoheptulose 7-phosphate + D-Glyceraldehyde 3-phosphate. Sedoheptulose 7-phosphate + D-Glyceraldehyde 3-phosphate <=> D-Erythrose 4-phosphate + D-Fructose 6-phosphate (R08575, EC 2.2.1.2). Catalysed by transaldolase: tal (KFZ77_14070), tal (KFZ77_16375).
Step 10: From the product of step 8: Sedoheptulose 1,7-bisphosphate => Sedoheptulose 7-phosphate. Reaction R01845. No gene is listed for this step.
Step 11: Sedoheptulose 7-phosphate + D-Glyceraldehyde 3-phosphate <=> D-Ribose 5-phosphate + D-Xylulose 5-phosphate (R01641, EC 2.2.1.1). Catalysed by transketolase: tkt.
Step 12: D-Ribose 5-phosphate <=> D-Ribulose 5-phosphate (R01056, EC 5.3.1.6). Catalysed by ribose 5-phosphate isomerase A: rpiA (KFZ77_16210).
Step 13: From the product of step 11: D-Xylulose 5-phosphate => D-Ribulose 5-phosphate. D-Ribulose 5-phosphate <=> D-Xylulose 5-phosphate (R01529, EC 5.1.3.1). Catalysed by ribulose-phosphate 3-epimerase: rpe (KFZ77_01475).
Step 14: D-Ribulose 5-phosphate => D-Ribulose 1,5-bisphosphate. ATP + D-Ribulose 5-phosphate <=> ADP + D-Ribulose 1,5-bisphosphate (R01523, EC 2.7.1.19). Catalysed by phosphoribulokinase: KFZ77_01555.

[Further reactions]
- Oxaloacetate => Phosphoenolpyruvate. ATP + Oxaloacetate <=> ADP + Phosphoenolpyruvate + CO2 (R00341, EC 4.1.1.49). Catalysed by phosphoenolpyruvate carboxykinase (ATP): pckA (KFZ77_01395).
- (S)-Malate <=> Pyruvate + CO2. (S)-Malate + NADP+ <=> Pyruvate + CO2 + NADPH + H+ (R00216, EC 1.1.1.40). Catalysed by malate dehydrogenase (oxaloacetate-decarboxylating)(NADP+): maeB (KFZ77_14065).

[Modules complete in this genome]
- CAM (Crassulacean acid metabolism), dark (M00168)
